A KEGG organism pathway
Organism: Pseudomonas eucalypticola (Prokaryotes > Bacteria > other Gammaproteobacteria > Pseudomonas)
Projected from a reference pathway through KEGG orthologs, so not all of it need apply to this organism.

Reaction sequence 1 (genes listed for only part of it):
Step 1: D-Glyceraldehyde 3-phosphate + Pyruvate <=> 1-Deoxy-D-xylulose 5-phosphate. Pyruvate + D-Glyceraldehyde 3-phosphate <=> 1-Deoxy-D-xylulose 5-phosphate + CO2 (R05636, EC 2.2.1.7). Catalysed by 1-deoxy-D-xylulose-5-phosphate synthase: dxs (HWQ56_25615).
Step 2: 1-Deoxy-D-xylulose 5-phosphate => 2-C-Methyl-D-erythritol 4-phosphate. 2-C-Methyl-D-erythritol 4-phosphate + NADP+ <=> 1-Deoxy-D-xylulose 5-phosphate + NADPH + H+ (R05688, EC 1.1.1.267). Catalysed by 1-deoxy-D-xylulose-5-phosphate reductoisomerase: HWQ56_22110.
Step 3: 2-C-Methyl-D-erythritol 4-phosphate => 4-(Cytidine 5'-diphospho)-2-C-methyl-D-erythritol. 2-C-Methyl-D-erythritol 4-phosphate + CTP <=> 4-(Cytidine 5'-diphospho)-2-C-methyl-D-erythritol + Diphosphate (R05633, EC 2.7.7.60). Catalysed by 2-C-methyl-D-erythritol 4-phosphate cytidylyltransferase: ispD (HWQ56_22030).
Step 4: 4-(Cytidine 5'-diphospho)-2-C-methyl-D-erythritol => 2-Phospho-4-(cytidine 5'-diphospho)-2-C-methyl-D-erythritol. 4-(Cytidine 5'-diphospho)-2-C-methyl-D-erythritol + ATP <=> 2-Phospho-4-(cytidine 5'-diphospho)-2-C-methyl-D-erythritol + ADP (R05634, EC 2.7.1.148). Catalysed by 4-diphosphocytidyl-2-C-methyl-D-erythritol kinase: ispE (HWQ56_04520).
Step 5: 2-Phospho-4-(cytidine 5'-diphospho)-2-C-methyl-D-erythritol => 2-C-Methyl-D-erythritol 2,4-cyclodiphosphate. 2-Phospho-4-(cytidine 5'-diphospho)-2-C-methyl-D-erythritol <=> 2-C-Methyl-D-erythritol 2,4-cyclodiphosphate + CMP (R05637, EC 4.6.1.12). Catalysed by 2-C-methyl-D-erythritol 2,4-cyclodiphosphate synthase: ispF (HWQ56_22010).
Step 6: 2-C-Methyl-D-erythritol 2,4-cyclodiphosphate => 1-Hydroxy-2-methyl-2-butenyl 4-diphosphate. 2-C-Methyl-D-erythritol 2,4-cyclodiphosphate + 2 Reduced ferredoxin <=> 1-Hydroxy-2-methyl-2-butenyl 4-diphosphate + H2O + 2 Oxidized ferredoxin (R08689, EC 1.17.7.1). Catalysed by (E)-4-hydroxy-3-methylbut-2-enyl-diphosphate synthase: ispG (HWQ56_05675). Alternatively: 1-Hydroxy-2-methyl-2-butenyl 4-diphosphate + H2O + Oxidized flavodoxin <=> 2-C-Methyl-D-erythritol 2,4-cyclodiphosphate + Reduced flavodoxin (R10859, EC 1.17.7.3). Catalysed by (E)-4-hydroxy-3-methylbut-2-enyl-diphosphate synthase: ispG.
Step 7: 1-Hydroxy-2-methyl-2-butenyl 4-diphosphate => Isopentenyl diphosphate. 1-Hydroxy-2-methyl-2-butenyl 4-diphosphate + 2 Reduced ferredoxin + 2 H+ <=> Isopentenyl diphosphate + 2 Oxidized ferredoxin + H2O (R05884, EC 1.17.7.4). Catalysed by 4-hydroxy-3-methylbut-2-en-1-yl diphosphate reductase: ispH (HWQ56_24775).
Step 8: Isopentenyl diphosphate <=> Dimethylallyl diphosphate. Reaction R01123. No gene is listed for this step.

Reaction sequence 2:
Step 1: Dimethylallyl diphosphate + Isopentenyl diphosphate => Geranyl diphosphate. Dimethylallyl diphosphate + Isopentenyl diphosphate <=> Diphosphate + Geranyl diphosphate (R01658, EC 2.5.1.1). Catalysed by geranylgeranyl diphosphate synthase, type II: HWQ56_25610.
Step 2: Geranyl diphosphate + Isopentenyl diphosphate => trans,trans-Farnesyl diphosphate. Geranyl diphosphate + Isopentenyl diphosphate <=> Diphosphate + trans,trans-Farnesyl diphosphate (R02003, EC 2.5.1.10). Catalysed by geranylgeranyl diphosphate synthase, type II: HWQ56_25610.
Step 3: trans,trans-Farnesyl diphosphate + Isopentenyl diphosphate => Geranylgeranyl diphosphate. trans,trans-Farnesyl diphosphate + Isopentenyl diphosphate <=> Diphosphate + Geranylgeranyl diphosphate (R02061, EC 2.5.1.29). Catalysed by geranylgeranyl diphosphate synthase, type II: HWQ56_25610.

Further reactions:
- Acetyl-CoA <=> Acetoacetyl-CoA. 2 Acetyl-CoA <=> CoA + Acetoacetyl-CoA (R00238, EC 2.3.1.9). Catalysed by acetyl-CoA C-acetyltransferase: HWQ56_03360, HWQ56_15415, HWQ56_16645.
- trans-Anhydromevalonate 5-phosphate => Isopentenyl phosphate. trans-Anhydromevalonate 5-phosphate <=> Isopentenyl phosphate + CO2 (R12895, EC 4.1.1.126). Catalysed by flavin prenyltransferase: HWQ56_25485.
- 1-Hydroxy-2-methyl-2-butenyl 4-diphosphate => Dimethylallyl diphosphate. Dimethylallyl diphosphate + 2 Oxidized ferredoxin + H2O <=> 1-Hydroxy-2-methyl-2-butenyl 4-diphosphate + 2 Reduced ferredoxin + 2 H+ (R08210, EC 1.17.7.4). Catalysed by 4-hydroxy-3-methylbut-2-en-1-yl diphosphate reductase: ispH.
- trans,trans-Farnesyl diphosphate => di-trans,poly-cis-Undecaprenyl diphosphate. trans,trans-Farnesyl diphosphate + 8 Isopentenyl diphosphate <=> di-trans,poly-cis-Undecaprenyl diphosphate + 8 Diphosphate (R06447, EC 2.5.1.31). Catalysed by undecaprenyl diphosphate synthase: uppS (HWQ56_22120).
- trans,trans-Farnesyl diphosphate => all-trans-Octaprenyl diphosphate. trans,trans-Farnesyl diphosphate + 5 Isopentenyl diphosphate <=> all-trans-Octaprenyl diphosphate + 5 Diphosphate (R09248, EC 2.5.1.90). Catalysed by octaprenyl-diphosphate synthase: HWQ56_24840.

Compounds on the reference map, across all species:
Pyruvate; Acetyl-CoA; D-Glyceraldehyde 3-phosphate; Isopentenyl diphosphate; Dimethylallyl diphosphate; Acetoacetyl-CoA; Geranyl diphosphate; Geranylgeranyl diphosphate; (S)-3-Hydroxy-3-methylglutaryl-CoA; (R)-Mevalonate; trans,trans-Farnesyl diphosphate; (R)-5-Phosphomevalonate; (2E,6E)-Farnesol; (R)-5-Diphosphomevalonate; all-trans-Hexaprenyl diphosphate; cis-1,4-Polyisoprene; 2-trans,6-trans-Farnesal; all-trans-Nonaprenyl diphosphate; all-trans-Octaprenyl diphosphate; all-trans-Heptaprenyl diphosphate; all-trans-Pentaprenyl diphosphate; Protein C-terminal S-farnesyl-L-cysteine; di-trans,poly-cis-Undecaprenyl diphosphate; Protein C-terminal S-farnesyl-L-cysteine methyl ester; Phytyl diphosphate; ditrans,polycis-Polyprenyl diphosphate; Polyprenol; 2-C-Methyl-D-erythritol 4-phosphate; 4-(Cytidine 5'-diphospho)-2-C-methyl-D-erythritol; 2-Phospho-4-(cytidine 5'-diphospho)-2-C-methyl-D-erythritol; 1-Deoxy-D-xylulose 5-phosphate; 2-C-Methyl-D-erythritol 2,4-cyclodiphosphate; 1-Hydroxy-2-methyl-2-butenyl 4-diphosphate; Isoprene; 2-cis,6-trans-Farnesyl diphosphate; all-trans-Decaprenyl diphosphate; trans,octacis-Decaprenyl diphosphate; Farnesylcysteine; 2-cis,6-cis-Farnesyl diphosphate; tritrans,heptacis-Undecaprenyl diphosphate; trans,polycis-Polyprenyl diphosphate; S-Farnesyl protein; trans,trans-Farnesyl phosphate; Isopentenyl phosphate; (R)-Mevalonate 3-phosphate; (R)-Mevalonate 3,5-bisphosphate; trans-Anhydromevalonate 5-phosphate

The pathway described above: Terpenoid backbone biosynthesis - Pseudomonas eucalypticola
KEGG pathway pez00900
Class: Metabolism > Metabolism of terpenoids and polyketides

Terpenoids, also known as isoprenoids, are a large class of natural products consisting of isoprene (C5) units. There are two biosynthetic pathways, the mevalonate pathway and the non-mevalonate pathway or the MEP/DOXP pathway, for the terpenoid building blocks: isopentenyl diphosphate (IPP) and dimethylallyl diphosphate (DMAPP). The action of prenyltransferases then generates higher-order building blocks: geranyl diphosphate (GPP), farsenyl diphosphate (FPP), and geranylgeranyl diphosphate (GGPP), which are the precursors of monoterpenoids (C10), sesquiterpenoids (C15), and diterpenoids (C20), respectively. Condensation of these building blocks gives rise to the precursors of sterols (C30) and carotenoids (C40). The MEP/DOXP pathway is absent in higher animals and fungi, but in green plants the MEP/DOXP and mevalonate pathways co-exist in separate cellular compartments. The MEP/DOXP pathway, operating in the plastids, is responsible for the formation of essential oil monoterpenes and linalyl acetate, some sesquiterpenes, diterpenes, and carotenoids and phytol. The mevalonate pathway, operating in the cytosol, gives rise to triterpenes, sterols, and most sesquiterpenes.

Related pathways:
- Glycolysis / Gluconeogenesis; Ubiquinone and other terpenoid-quinone biosynthesis; Cysteine and methionine metabolism; Carotenoid biosynthesis
